Indole alkaloid biosynthesis - Trichoderma atroviride
KEGG pathway tatv00901
Organism: Trichoderma atroviride (Eukaryotes > Fungi > Ascomycetes > Sordariomycetes)
The steps and any description are KEGG's general ones. This genome's genes are matched to them by orthology.
Class: Metabolism > Biosynthesis of other secondary metabolites

[Reactions]
  L-Tryptophan => Tryptamine. L-Tryptophan <=> Tryptamine + CO2 (R00685, EC 4.1.1.105, 4.1.1.28). Catalysed by aromatic-L-amino-acid/L-tryptophan decarboxylase: TrAtP1_001069 (25778400).
